Isopentenyl diphosphate biosynthesis via DXP pathway in Vreelandella subglaciescola

Class: Isoprenoid biosynthesis. Proteins placed by automatic annotation (unreviewed entries).

Sub-pathway: isopentenyl diphosphate from 1-deoxy-D-xylulose 5-phosphate
Step 1 of 6: 1-deoxy-D-xylulose-5-phosphate reductoisomerase (EC 1.1.1.267). Genes: dxr (SAMN05878437_1307, A0A1M7G6W6)
  2-C-methyl-D-erythritol 4-phosphate + NADP(+) = 1-deoxy-D-xylulose 5-phosphate + NADPH + H(+) [RHEA:13717]
Step 2 of 6: 2-C-methyl-D-erythritol 4-phosphate cytidylyltransferase (EC 2.7.7.60). Genes: ispD (SAMN05878437_1206, A0A1M7G0M5)
  2-C-methyl-D-erythritol 4-phosphate + CTP + H(+) = 4-CDP-2-C-methyl-D-erythritol + diphosphate [RHEA:13429]
Step 3 of 6: 4-(cytidine 5'-diphospho)-2-C-methyl-D-erythritol kinase (EC 2.7.1.148). Genes: ispE (SAMN05878437_2802, A0A1M7IJZ3)
  4-CDP-2-C-methyl-D-erythritol + ATP = 4-CDP-2-C-methyl-D-erythritol 2-phosphate + ADP + H(+) [RHEA:18437]
Step 4 of 6: 2-C-methyl-D-erythritol 2,4-cyclodiphosphate synthase (EC 4.6.1.12). Genes: ispF (SAMN05878437_1205, A0A1M7G0J6)
  4-CDP-2-C-methyl-D-erythritol 2-phosphate = 2-C-methyl-D-erythritol 2,4-cyclic diphosphate + CMP [RHEA:23864]
Step 5 of 6: (E)-4-hydroxy-3-methylbut-2-enyl-diphosphate synthase (flavodoxin) (EC 1.17.7.3). Genes: ispG (SAMN05878437_1229, A0A1M7G211)
  (2E)-4-hydroxy-3-methylbut-2-enyl diphosphate + oxidized [flavodoxin] + H2O + 2 H(+) = 2-C-methyl-D-erythritol 2,4-cyclic diphosphate + reduced [flavodoxin] [RHEA:43604]
Step 6 of 6: 4-hydroxy-3-methylbut-2-enyl diphosphate reductase (EC 1.17.7.4). Genes: ispH (SAMN05878437_1540, A0A1M7GIJ4)
  dimethylallyl diphosphate + 2 oxidized [2Fe-2S]-[ferredoxin] + H2O = (2E)-4-hydroxy-3-methylbut-2-enyl diphosphate + 2 reduced [2Fe-2S]-[ferredoxin] + 2 H(+) [RHEA:24825]
  isopentenyl diphosphate + 2 oxidized [2Fe-2S]-[ferredoxin] + H2O = (2E)-4-hydroxy-3-methylbut-2-enyl diphosphate + 2 reduced [2Fe-2S]-[ferredoxin] + 2 H(+) [RHEA:24488]
